Organism: Pseudidiomarina sediminum. Proteins placed by automatic annotation (unreviewed entries).

Sub-pathway: KDO(2)-lipid A from CMP-3-deoxy-D-manno-octulosonate and lipid IV(A)
Step 3 of 4: Kdo2-lipid IVA acyltransferase (EC 2.3.1.241). Genes: lpxL (CWI80_07300, A0A432Z491)
  an alpha-Kdo-(2->4)-alpha-Kdo-(2->6)-lipid IVA + a fatty acyl-[ACP] = an alpha-Kdo-(2->4)-alpha-Kdo-(2->6)-(acyl)-lipid IVA + holo-[ACP] [RHEA:69396]

Not placed at a step:
Other members. Genes: acpP (CWI80_01070, A0A432Z7X5)

Pathway: KDO(2)-lipid A biosynthesis (glycolipid biosynthesis) in Pseudidiomarina sediminum.
